IMP biosynthesis via salvage pathway in Izhakiella capsodis

Class: Purine metabolism. Proteins placed by automatic annotation (unreviewed entries).

Sub-pathway: IMP from hypoxanthine
Step 1 of 1: hypoxanthine phosphoribosyltransferase (EC 2.4.2.8). Genes: SAMN05216516_10363 (A0A1I4WVP5)
  IMP + diphosphate = hypoxanthine + 5-phospho-alpha-D-ribose 1-diphosphate [RHEA:17973]
  GMP + diphosphate = guanine + 5-phospho-alpha-D-ribose 1-diphosphate [RHEA:25424]

Sub-pathway: IMP from inosine
Step 1 of 1: inosine kinase (EC 2.7.1.73). Genes: gsk (SAMN05216516_10662, A0A1I4YFA4)
  inosine + ATP = IMP + ADP + H(+) [RHEA:21140]
  guanosine + ATP = GMP + ADP + H(+) [RHEA:27710]
